# Thiamine metabolism - Parasteatoda tepidariorum (common house spider)
KEGG pathway ptep00730
Organism: Parasteatoda tepidariorum (common house spider) (Eukaryotes > Animals > other Arthropods > Chelicerates)
Projected from a reference pathway through KEGG orthologs, so not all of it need apply to this organism.
Class: Metabolism > Metabolism of cofactors and vitamins

Reactions:
Thiamin monophosphate => Thiamine. Thiamin monophosphate + H2O <=> Thiamine + Orthophosphate (R02135, EC 3.1.3.1, 3.1.3.2). Catalysed by alkaline phosphatase: 107438694, 107441911, 107441958, 107447662, 107454222, 107457235, 110282386; low molecular weight phosphotyrosine protein phosphatase: 107438184.
Thiamine => Thiamin diphosphate. ATP + Thiamine <=> AMP + Thiamin diphosphate (R00619, EC 2.7.6.2). Catalysed by thiamine pyrophosphokinase: 107445967.
Thiamin diphosphate => Thiamin triphosphate. Thiamin diphosphate + ADP <=> Thiamin triphosphate + AMP (R11319, EC 2.7.4.3). Catalysed by adenylate kinase: Ak1 (107438018), 107453132, 122272565.
[Enzyme]-cysteine + L-Cysteine => [Enzyme]-S-sulfanylcysteine. [Enzyme]-cysteine + L-Cysteine <=> [Enzyme]-S-sulfanylcysteine + L-Alanine (R07460, EC 2.8.1.7). Catalysed by cysteine desulfurase: 107439512.
